# Biosynthesis of unsaturated fatty acids - Saccoglossus kowalevskii (acorn worm)
KEGG pathway sko01040
Organism: Saccoglossus kowalevskii (acorn worm) (Eukaryotes > Animals > other Deuterostomes > Hemichordates)
Projected from a reference pathway through KEGG orthologs, so not all of it need apply to this organism.
Class: Metabolism > Lipid metabolism

beta-Oxidation, peroxisome, VLCFA (module M00861, partly present)
1) (6Z,9Z,12Z,15Z,18Z,21Z)-Tetracosahexaenoyl-CoA => (2E,6Z,9Z,12Z,15Z,18Z,21Z)-Tetracosaheptaenoyl-CoA. (6Z,9Z,12Z,15Z,18Z,21Z)-Tetracosahexaenoyl-CoA + Oxygen <=> (2E,6Z,9Z,12Z,15Z,18Z,21Z)-Tetracosaheptaenoyl-CoA + Hydrogen peroxide (R07934, EC 1.3.3.6). Catalysed by acyl-CoA oxidase: 100367747, 100372260, 100375404, 100376559, 100376959, 102806573, 102807713.
2) (2E,6Z,9Z,12Z,15Z,18Z,21Z)-Tetracosaheptaenoyl-CoA => (3R,6Z,9Z,12Z,15Z,18Z,21Z)-3-Hydroxytetracosahexaenoyl-CoA. Reaction R07935. No gene is listed for this step.
3) (3R,6Z,9Z,12Z,15Z,18Z,21Z)-3-Hydroxytetracosahexaenoyl-CoA => (6Z,9Z,12Z,15Z,18Z,21Z)-3-Oxotetracosahexaenoyl-CoA. Reaction R07936. No gene is listed for this step.
4) (6Z,9Z,12Z,15Z,18Z,21Z)-3-Oxotetracosahexaenoyl-CoA => (4Z,7Z,10Z,13Z,16Z,19Z)-Docosahexaenoyl-CoA. (4Z,7Z,10Z,13Z,16Z,19Z)-Docosahexaenoyl-CoA + Acetyl-CoA <=> CoA + (6Z,9Z,12Z,15Z,18Z,21Z)-3-Oxotetracosahexaenoyl-CoA (R07937, EC 2.3.1.16, 2.3.1.176). Catalysed by acetyl-CoA acyltransferase 1: 100372855; sterol carrier protein 2: SCP2 (100368127), 100368276.
5) New starting compound: (6Z,9Z,12Z,15Z,18Z)-Tetracosapentaenoyl-CoA => (2E,6Z,9Z,12Z,15Z,18Z)-Tetracosahexaenoyl-CoA. (6Z,9Z,12Z,15Z,18Z)-Tetracosapentaenoyl-CoA + Oxygen <=> (2E,6Z,9Z,12Z,15Z,18Z)-Tetracosahexaenoyl-CoA + Hydrogen peroxide (R07950, EC 1.3.3.6). Catalysed by acyl-CoA oxidase: 100367747, 100372260, 100375404, 100376559, 100376959, 102806573, 102807713.
6) (2E,6Z,9Z,12Z,15Z,18Z)-Tetracosahexaenoyl-CoA => (3R,6Z,9Z,12Z,15Z,18Z)-3-Hydroxytetracosapentaenoyl-CoA. Reaction R07951. No gene is listed for this step.
7) (3R,6Z,9Z,12Z,15Z,18Z)-3-Hydroxytetracosapentaenoyl-CoA => (6Z,9Z,12Z,15Z,18Z)-3-Oxotetracosapentaenoyl-CoA. Reaction R07952. No gene is listed for this step.
8) (6Z,9Z,12Z,15Z,18Z)-3-Oxotetracosapentaenoyl-CoA => (4Z,7Z,10Z,13Z,16Z)-Docosapentaenoyl-CoA. (4Z,7Z,10Z,13Z,16Z)-Docosapentaenoyl-CoA + Acetyl-CoA <=> CoA + (6Z,9Z,12Z,15Z,18Z)-3-Oxotetracosapentaenoyl-CoA (R07953, EC 2.3.1.16, 2.3.1.176). Catalysed by acetyl-CoA acyltransferase 1: 100372855; sterol carrier protein 2: SCP2, 100368276.

Further reactions
- (4Z,7Z,10Z,13Z,16Z,19Z)-Docosahexaenoyl-CoA => (4Z,7Z,10Z,13Z,16Z,19Z)-Docosahexaenoic acid. (4Z,7Z,10Z,13Z,16Z,19Z)-Docosahexaenoyl-CoA + H2O <=> CoA + (4Z,7Z,10Z,13Z,16Z,19Z)-Docosahexaenoic acid (R08180, EC 3.1.2.2). Catalysed by acyl-coenzyme A thioesterase 1/2/4: 100372423, 100372724.
- Palmitoyl-CoA => Hexadecanoic acid. Palmitoyl-CoA + H2O <=> CoA + Hexadecanoic acid (R01274, EC 3.1.2.2). Catalysed by acyl-coenzyme A thioesterase 1/2/4: 100372423, 100372724; acyl-coenzyme A thioesterase 7: 100369260, 100369403.
- Palmitoyl-CoA => 3-Oxostearoyl-CoA + CO2 + CoA. Malonyl-CoA + Palmitoyl-CoA <=> 3-Oxostearoyl-CoA + CoA + CO2 (R07758, EC 2.3.1.199). Catalysed by elongation of very long chain fatty acids protein 6: 100367727, 100372396, 100372544, 100374419, 100375348, 100375448, 100375500, 100375598, 102807262.
- 3-Oxostearoyl-CoA + NADPH + H+ => NADP+ + 3-Hydroxyoctadecanoyl-CoA. 3-Oxostearoyl-CoA + NADPH + H+ <=> 3-Hydroxyoctadecanoyl-CoA + NADP+ (R07759, EC 1.1.1.330). Catalysed by 17beta-estradiol 17-dehydrogenase / very-long-chain 3-oxoacyl-CoA reductase: 100371403, 100371561, 100371713, 102803489, 102803605, 102803997.
- 3-Hydroxyoctadecanoyl-CoA => (2E)-Octadecenoyl-CoA. 3-Hydroxyoctadecanoyl-CoA <=> (2E)-Octadecenoyl-CoA + H2O (R07760, EC 4.2.1.134). Catalysed by very-long-chain (3R)-3-hydroxyacyl-CoA dehydratase: 100370601, 100376136.
- NADPH + H+ + (2E)-Octadecenoyl-CoA => Stearoyl-CoA. (2E)-Octadecenoyl-CoA + NADPH + H+ <=> Stearoyl-CoA + NADP+ (R07761, EC 1.3.1.93). Catalysed by very-long-chain enoyl-CoA reductase: 100372208.
- Stearoyl-CoA => Oleoyl-CoA. Stearoyl-CoA + 2 Ferrocytochrome b5 + Oxygen + 2 H+ <=> Oleoyl-CoA + 2 Ferricytochrome b5 + 2 H2O (R02222, EC 1.14.19.1). Catalysed by stearoyl-CoA desaturase (Delta-9 desaturase): 100376944.
- Oleoyl-CoA => (9Z)-Octadecenoic acid. Oleoyl-CoA + H2O <=> CoA + (9Z)-Octadecenoic acid (R08176, EC 3.1.2.2). Catalysed by acyl-coenzyme A thioesterase 1/2/4: 100372423, 100372724; acyl-coenzyme A thioesterase 7: 100369260, 100369403.
- Linoleoyl-CoA => gamma-Linolenoyl-CoA. Linoleoyl-CoA + 2 Ferrocytochrome b5 + Oxygen + 2 H+ <=> gamma-Linolenoyl-CoA + 2 Ferricytochrome b5 + 2 H2O (R03814, EC 1.14.19.3). Catalysed by acyl-CoA 6-desaturase (Delta-6 desaturase): 100373185, 100377526.
- gamma-Linolenoyl-CoA => (6Z,9Z,12Z)-Octadecatrienoic acid. gamma-Linolenoyl-CoA + H2O <=> CoA + (6Z,9Z,12Z)-Octadecatrienoic acid (R08181, EC 3.1.2.2). Catalysed by acyl-coenzyme A thioesterase 1/2/4: 100372423, 100372724; acyl-coenzyme A thioesterase 7: 100369260, 100369403.
- Linoleoyl-CoA => Linoleate. Linoleoyl-CoA + H2O <=> CoA + Linoleate (R08177, EC 3.1.2.2). Catalysed by acyl-coenzyme A thioesterase 1/2/4: 100372423, 100372724; acyl-coenzyme A thioesterase 7: 100369260, 100369403.
- (9Z,12Z,15Z)-Octadecatrienoyl-CoA => (6Z,9Z,12Z,15Z)-Octadecatetraenoyl-CoA. (9Z,12Z,15Z)-Octadecatrienoyl-CoA + 2 Ferrocytochrome b5 + Oxygen + 2 H+ <=> (6Z,9Z,12Z,15Z)-Octadecatetraenoyl-CoA + 2 Ferricytochrome b5 + 2 H2O (R07933, EC 1.14.19.3). Catalysed by acyl-CoA 6-desaturase (Delta-6 desaturase): 100373185, 100377526.
- (9Z,12Z,15Z)-Octadecatrienoyl-CoA => (9Z,12Z,15Z)-Octadecatrienoic acid. (9Z,12Z,15Z)-Octadecatrienoyl-CoA + H2O <=> CoA + (9Z,12Z,15Z)-Octadecatrienoic acid (R08178, EC 3.1.2.2). Catalysed by acyl-coenzyme A thioesterase 1/2/4: 100372423, 100372724; acyl-coenzyme A thioesterase 7: 100369260, 100369403.
- Oleoyl-CoA => (6Z,9Z)-Octadecadienoyl-CoA. Oleoyl-CoA + 2 Ferrocytochrome b5 + Oxygen + 2 H+ <=> (6Z,9Z)-Octadecadienoyl-CoA + 2 Ferricytochrome b5 + 2 H2O (R12167, EC 1.14.19.3). Catalysed by acyl-CoA 6-desaturase (Delta-6 desaturase): 100373185, 100377526.
- Stearoyl-CoA => Octadecanoic acid. Stearoyl-CoA + H2O <=> CoA + Octadecanoic acid (R08174, EC 3.1.2.2). Catalysed by acyl-coenzyme A thioesterase 1/2/4: 100372423, 100372724; acyl-coenzyme A thioesterase 7: 100369260, 100369403.
- Eicosanoyl-CoA => Icosanoic acid. Eicosanoyl-CoA + H2O <=> CoA + Icosanoic acid (R08175, EC 3.1.2.2). Catalysed by acyl-coenzyme A thioesterase 1/2/4: 100372423, 100372724.
- (9Z,12Z,15Z,18Z,21Z)-Tetracosapentaenoyl-CoA => (6Z,9Z,12Z,15Z,18Z,21Z)-Tetracosahexaenoyl-CoA. (9Z,12Z,15Z,18Z,21Z)-Tetracosapentaenoyl-CoA + 2 Ferrocytochrome b5 + Oxygen + 2 H+ <=> (6Z,9Z,12Z,15Z,18Z,21Z)-Tetracosahexaenoyl-CoA + 2 Ferricytochrome b5 + 2 H2O (R11110, EC 1.14.19.3). Catalysed by acyl-CoA 6-desaturase (Delta-6 desaturase): 100373185, 100377526.
- (9Z,12Z,15Z,18Z)-Tetracosatetraenoyl-CoA => (6Z,9Z,12Z,15Z,18Z)-Tetracosapentaenoyl-CoA. (9Z,12Z,15Z,18Z)-Tetracosatetraenoyl-CoA + 2 Ferrocytochrome b5 + Oxygen + 2 H+ <=> (6Z,9Z,12Z,15Z,18Z)-Tetracosapentaenoyl-CoA + 2 Ferricytochrome b5 + 2 H2O (R11111, EC 1.14.19.3). Catalysed by acyl-CoA 6-desaturase (Delta-6 desaturase): 100373185, 100377526.
- Icosenoyl-CoA => (8Z,11Z)-Icosadienoyl-CoA. Icosenoyl-CoA + 2 Ferrocytochrome b5 + Oxygen + 2 H+ <=> (8Z,11Z)-Icosadienoyl-CoA + 2 Ferricytochrome b5 + 2 H2O (R12168, EC 1.14.19.3). Catalysed by acyl-CoA 6-desaturase (Delta-6 desaturase): 100373185, 100377526.
- (11Z,14Z,17Z)-Icosatrienoyl-CoA => (8Z,11Z,14Z,17Z)-Icosatetraenoyl-CoA. (11Z,14Z,17Z)-Icosatrienoyl-CoA + 2 Ferrocytochrome b5 + Oxygen + 2 H+ <=> (8Z,11Z,14Z,17Z)-Icosatetraenoyl-CoA + 2 Ferricytochrome b5 + 2 H2O (R12170, EC 1.14.19.3). Catalysed by acyl-CoA 6-desaturase (Delta-6 desaturase): 100373185, 100377526.
- (5Z,8Z,11Z,14Z,17Z)-Icosapentaenoyl-CoA => (5Z,8Z,11Z,14Z,17Z)-Icosapentaenoic acid. (5Z,8Z,11Z,14Z,17Z)-Icosapentaenoyl-CoA + H2O <=> CoA + (5Z,8Z,11Z,14Z,17Z)-Icosapentaenoic acid (R08179, EC 3.1.2.2). Catalysed by acyl-coenzyme A thioesterase 1/2/4: 100372423, 100372724.
- (11Z,14Z)-Icosadienoyl-CoA => 8,11,14-Eicosatrienoyl-CoA. (11Z,14Z)-Icosadienoyl-CoA + 2 Ferrocytochrome b5 + Oxygen + 2 H+ <=> 8,11,14-Eicosatrienoyl-CoA + 2 Ferricytochrome b5 + 2 H2O (R12171, EC 1.14.19.3). Catalysed by acyl-CoA 6-desaturase (Delta-6 desaturase): 100373185, 100377526.
- 8,11,14-Eicosatrienoyl-CoA => Dihomo-gamma-linolenate. 8,11,14-Eicosatrienoyl-CoA + H2O <=> CoA + Dihomo-gamma-linolenate (R08182, EC 3.1.2.2). Catalysed by acyl-coenzyme A thioesterase 1/2/4: 100372423, 100372724.
- Arachidonyl-CoA => Arachidonate. Arachidonyl-CoA + H2O <=> CoA + Arachidonate (R08183, EC 3.1.2.2). Catalysed by acyl-coenzyme A thioesterase 1/2/4: 100372423, 100372724.
- Palmitoyl-CoA => Sapienoyl-CoA. Palmitoyl-CoA + 2 Ferrocytochrome b5 + Oxygen + 2 H+ <=> Sapienoyl-CoA + 2 Ferricytochrome b5 + 2 H2O (R12172, EC 1.14.19.3). Catalysed by acyl-CoA 6-desaturase (Delta-6 desaturase): 100373185, 100377526.
- Palmitoyl-CoA => Palmitoleoyl-CoA. Palmitoyl-CoA + 2 Ferrocytochrome b5 + Oxygen + 2 H+ <=> Palmitoleoyl-CoA + 2 Ferricytochrome b5 + 2 H2O (R12173, EC 1.14.19.1). Catalysed by stearoyl-CoA desaturase (Delta-9 desaturase): 100376944.

Other genes on the map
- 100373013: elongation of very long chain fatty acids protein 4-like [K10249; EC 2.3.1.199]
- 100375515: elongation of very long chain fatty acids protein 4-like [K10249; EC 2.3.1.199]
- 100377822: elongation of very long chain fatty acids protein 4-like [K10249; EC 2.3.1.199]
- 100367881: elongation of very long chain fatty acids protein 5-like [K10244; EC 2.3.1.199]
- 100372590: elongation of very long chain fatty acids protein 7-like [K10250; EC 2.3.1.199]

Modules complete in this genome
- Fatty acid elongation in endoplasmic reticulum (M00415)
